One subsystem of EMBL GEMs Legionella tunisiensis LegM, a genome-scale metabolic model of Legionella tunisiensis LegM: 94 reactions and 57 genes.
The model file names no subsystems; reactions are grouped by the subsystem or pathway that their identifiers have in BiGG, VMH, KEGG or MetaCyc, so a group may be only a fragment of its pathway.

reaction | equation | compartment | EC | gene rule | PMID
4-aminobenzoate synthase | 4-amino-4-deoxychorismate => 4-Aminobenzoate + H+ + Pyruvate | cytosol | 4.1.3.38 | WP_019216953.1 | -
Dihydropteroate synthase | 4-Aminobenzoate + 6-hydroxymethyl-dihydropterin pyrophosphate => Dihydropteroate + Diphosphate | cytosol | 2.5.1.15 | WP_019215901.1 | -
Dihydrofolate synthase | ATP + Dihydropteroate + L-Glutamate => ADP + 7,8-Dihydrofolate + H+ + Phosphate | cytosol | 6.3.2.17 | WP_083852181.1 | -
Dihydrofolate reductase | 7,8-Dihydrofolate + H+ + Nicotinamide adenine dinucleotide phosphate - reduced <=> Nicotinamide adenine dinucleotide phosphate + 5,6,7,8-Tetrahydrofolate | cytosol | 1.5.1.3 | - | -
1-deoxy-D-xylulose 5-phosphate synthase | Glyceraldehyde 3-phosphate + H+ + Pyruvate => CO2 + 1-deoxy-D-xylulose 5-phosphate | cytosol | 2.2.1.7 | - | -
Pyridoxine 5'-phosphate synthase | 1-deoxy-D-xylulose 5-phosphate + Nicotinamide adenine dinucleotide + O-Phospho-4-hydroxy-L-threonine => CO2 + H+ + 2 H2O + Nicotinamide adenine dinucleotide - reduced + Pyridoxine 5'-phosphate + Phosphate | cytosol | - | WP_019215975.1 and WP_019217337.1 | -
Pyridoxine 5'-phosphate oxidase | O2 + Pyridoxine 5'-phosphate => Hydrogen peroxide + Pyridoxal 5'-phosphate | cytosol | 1.4.3.5 | WP_019217027.1 or WP_026069178.1 | -
D-alanine transaminase | D-Alanine + Pyridoxal 5'-phosphate => Pyridoxamine 5'-phosphate + Pyruvate | cytosol | - | WP_019215253.1 or WP_019216384.1 or (WP_019215253.1 and WP_019216384.1) | -
Hypothetical enyme | H2O + Pyridoxamine 5'-phosphate => Phosphate + Pyridoxamine | cytosol | 3.1.3.74 | - | -
Pyridoxamine 5'-phosphate oxidase | H2O + O2 + Pyridoxamine 5'-phosphate => Hydrogen peroxide + Ammonium + Pyridoxal 5'-phosphate | cytosol | 1.4.3.5 | WP_019217027.1 or WP_026069178.1 | -
Alanine transaminase | L-Alanine + Pyridoxal 5'-phosphate => Pyridoxamine 5'-phosphate + Pyruvate | cytosol | - | WP_019215253.1 or WP_019216384.1 or (WP_019215253.1 and WP_019216384.1) | -
Aspartate 1-decarboxylase | L-Aspartate + H+ => Beta-Alanine + CO2 | cytosol | 4.1.1.15 | WP_019217882.1 | -
L-aspartate oxidase | L-Aspartate + O2 => H+ + Hydrogen peroxide + Iminoaspartate | cytosol | 1.4.3.16 | - | -
Quinolinate synthase | Dihydroxyacetone phosphate + Iminoaspartate => 2 H2O + Phosphate + Quinolinate | cytosol | 2.5.1.72 | - | -
Nicotinate-nucleotide diphosphorylase (carboxylating) | 2 H+ + 5-Phospho-alpha-D-ribose 1-diphosphate + Quinolinate => CO2 + Nicotinate D-ribonucleotide + Diphosphate | cytosol | 2.4.2.19 | WP_019216479.1 | -
Biotin synthase (ala-L producing) | L-Cysteine + Dethiobiotin => L-Alanine + Biotin + 2 H+ | cytosol | - | WP_019217053.1 | -
Biotin synthase | Dethiobiotin + 2 Sulfur <=> Biotin + Hydrogen sulfide | cytosol | 2.8.1.6 | WP_019216398.1 | -
Biotin synthase | S-Adenosyl-L-methionine + Dethiobiotin + Sulfur => Biotin + 5'-Deoxyadenosine + H+ + L-Methionine | cytosol | 2.8.1.6 | WP_019217053.1 | -
5'-deoxyadenosine nuclosidase | 5'-Deoxyadenosine + H2O => 5'-deoxyribose + Adenine | cytosol | - | - | -
3,4-Dihydroxy-2-butanone-4-phosphate synthase | D-Ribulose 5-phosphate => 3,4-dihydroxy-2-butanone 4-phosphate + Formate + H+ | cytosol | 4.1.99.12 | WP_019216650.1 | -
Riboflavin synthase | 4-(1-D-Ribitylamino)-5-aminouracil + 3,4-dihydroxy-2-butanone 4-phosphate => 6,7-Dimethyl-8-(1-D-ribityl)lumazine + 2 H2O + Phosphate | cytosol | 2.5.1.78 | WP_019216651.1 | -
Riboflavin synthase | 2 6,7-Dimethyl-8-(1-D-ribityl)lumazine => 4-(1-D-Ribitylamino)-5-aminouracil + Riboflavin | cytosol | 2.5.1.9 | WP_019216651.1 | -
Riboflavin kinase | ATP + Riboflavin => ADP + FMN + H+ | cytosol | 2.7.1.26 | - | -
FMN adenylyltransferase | ATP + FMN + H+ => Flavin adenine dinucleotide oxidized + Diphosphate | cytosol | 2.7.7.2 | - | -
FMN reductase | FMN + H+ + Nicotinamide adenine dinucleotide - reduced => Reduced FMN + Nicotinamide adenine dinucleotide | cytosol | 1.5.1.42 | WP_019215625.1 or WP_019217810.1 or WP_026069260.1 | -
FMN reductase | FMN + H+ + Nicotinamide adenine dinucleotide phosphate - reduced => Reduced FMN + Nicotinamide adenine dinucleotide phosphate | cytosol | 1.5.1.39 | WP_019215625.1 or WP_019217810.1 | -
2,3-dihydroxybenzoylserine hydrolase | 2,3-dihydroxybenzoylserine + H2O => 2,3-Dihydroxybenzoate + L-Serine | cytosol | - | - | -
2,3-dihydroxybenzoate adenylate synthase | 2,3-Dihydroxybenzoate + ATP + H+ => (2,3-Dihydroxybenzoyl)adenylate + Diphosphate | cytosol | 2.7.7.58 | - | -
Enterochelin synthase | 3 (2,3-Dihydroxybenzoyl)adenylate + 3 L-seryl-AMP => 6 AMP + Enterochelin + 6 H+ | cytosol | - | - | -
(L-seryl)adenylate synthase | ATP + H+ + L-Serine <=> Diphosphate + L-seryl-AMP | cytosol | - | WP_019217863.1 | -
Erythrose 4-phosphate dehydrogenase | D-Erythrose 4-phosphate + H2O + Nicotinamide adenine dinucleotide <=> 4-Phospho-D-erythronate + 2 H+ + Nicotinamide adenine dinucleotide - reduced | cytosol | 1.2.1.72 | - | -
Erythronate 4-phosphate (4per) dehydrogenase | 4-Phospho-D-erythronate + Nicotinamide adenine dinucleotide <=> H+ + Nicotinamide adenine dinucleotide - reduced + 2-Oxo-3-hydroxy-4-phosphobutanoate | cytosol | 1.1.1.290 | WP_019217376.1 | -
O-Phospho-4-hydroxy-L-threonine:2-oxoglutarate aminotransferase | L-Glutamate + 2-Oxo-3-hydroxy-4-phosphobutanoate <=> 2-Oxoglutarate + O-Phospho-4-hydroxy-L-threonine | cytosol | 2.6.1.52 | - | -
FAD reductase | Flavin adenine dinucleotide oxidized + H+ + Nicotinamide adenine dinucleotide - reduced => Flavin adenine dinucleotide reduced + Nicotinamide adenine dinucleotide | cytosol | 1.5.1.45 | WP_019215625.1 | -
Fe(III) reduction | Flavin adenine dinucleotide reduced + 2 Fe3+ => Flavin adenine dinucleotide oxidized + 2 Fe2+ + 2 H+ | cytosol | - | WP_019215625.1 | -
Ferrochelatase | Fe2+ + Protoporphyrin => 2 H+ + Protoheme | cytosol | 4.99.1.1 | - | -
Heme O synthase | Farnesyl diphosphate + H2O + Protoheme => Heme O + Diphosphate | cytosol | 2.5.1.- | WP_019216191.1 | -
ISC [2Fe-2S] Synthesis II | Flavin adenine dinucleotide reduced + 2 Fe2+ + 2 IscS with bound sulfur + IscU with bound [2Fe-2S] cluster => Flavin adenine dinucleotide oxidized + 6 H+ + 2 IscS sulfur acceptor protein + IscU with two bound [2Fe-2S] clusters | cytosol | - | - | -
ISC Cysteine desulfuration | L-Cysteine + IscS sulfur acceptor protein => L-Alanine + IscS with bound sulfur | cytosol | - | WP_019217384.1 | -
ISC [2Fe-2S] regeneration | [2Fe-1S] desulfurated iron-sulfur cluster + IscS with bound sulfur + IscU scaffold protein => 4 H+ + IscS sulfur acceptor protein + IscU with bound [2Fe-2S] cluster | cytosol | - | WP_019217384.1 and WP_026069499.1 | -
ISC [2Fe-2S] Transfer | 4 H+ + IscU with bound [2Fe-2S] cluster => [2Fe-2S] iron-sulfur cluster + IscU scaffold protein | cytosol | - | WP_019217382.1 and WP_026069499.1 | -
Biotin synthase | [2Fe-2S] iron-sulfur cluster + S-Adenosyl-L-methionine + Dethiobiotin => [2Fe-1S] desulfurated iron-sulfur cluster + Biotin + 5'-Deoxyadenosine + H+ + L-Methionine | cytosol | - | WP_019217053.1 | -
ISC [4Fe-4S] Reduction | Flavin adenine dinucleotide reduced + 2 H+ + IscU with two bound [2Fe-2S] clusters => Flavin adenine dinucleotide oxidized + IscU with bound [4Fe-4S] cluster | cytosol | - | WP_026069499.1 | -
ISC [4Fe-4S] Transfer | 4 H+ + IscU with bound [4Fe-4S] cluster => [4Fe-4S] iron-sulfur cluster + IscU scaffold protein | cytosol | - | WP_019217382.1 and WP_026069499.1 | -
Lipoate synthase | [4Fe-4S] iron-sulfur cluster + 2 S-Adenosyl-L-methionine + H+ + Nicotinamide adenine dinucleotide + Octanoate (protein bound) => [2Fe-2S] iron-sulfur cluster + 2 5'-Deoxyadenosine + 2 Fe2+ + Lipoate (protein bound) + 2 L-Methionine + Nicotinamide adenine dinucleotide - reduced | cytosol | - | WP_019217576.1 | -
GDP diphosphokinase | ATP + GDP => AMP + H+ + Guanosine 3',5'-bis(diphosphate) | cytosol | 2.7.6.5 | - | -
Guanosine-3',5'-bis(diphosphate) 3'-diphosphatase | H2O + Guanosine 3',5'-bis(diphosphate) => GDP + Diphosphate | cytosol | 3.1.7.2 | WP_019216351.1 | -
Gamma-glutamylcysteine synthetase | ATP + L-Cysteine + L-Glutamate => ADP + Gamma-L-Glutamyl-L-cysteine + H+ + Phosphate | cytosol | 6.3.2.2 | - | -
Glutathione synthetase | ATP + Gamma-L-Glutamyl-L-cysteine + Glycine => ADP + Reduced glutathione + H+ + Phosphate | cytosol | 6.3.2.3 | WP_019216315.1 | -
Glutathione oxidoreductase | Oxidized glutathione + H+ + Nicotinamide adenine dinucleotide phosphate - reduced <=> 2 Reduced glutathione + Nicotinamide adenine dinucleotide phosphate | cytosol | 1.8.1.7 | - | -
GTP cyclohydrolase I | GTP + H2O => 2-Amino-4-hydroxy-6-(erythro-1,2,3-trihydroxypropyl)dihydropteridine triphosphate + Formate + H+ | cytosol | 3.5.4.16 | WP_083852104.1 | -
Dihydroneopterin triphosphate pyrophosphatase | 2-Amino-4-hydroxy-6-(erythro-1,2,3-trihydroxypropyl)dihydropteridine triphosphate + H2O => Dihydroneopterin monophosphate + H+ + Diphosphate | cytosol | 3.6.1.67 | WP_019215824.1 or WP_019217065.1 or WP_019218229.1 or WP_026069622.1 | -
Dihydroneopterin monophosphate dephosphorylase | Dihydroneopterin monophosphate + H2O => Dihydroneopterin + Phosphate | cytosol | 3.6.1.- | WP_019215824.1 or WP_019216867.1 or WP_019218229.1 or WP_026069622.1 | -
Dihydroneopterin aldolase reversible | Dihydroneopterin <=> 6-hydroxymethyl dihydropterin + Glycolaldehyde | cytosol | 4.1.2.25 | WP_019218247.1 | -
6-hydroxymethyl-dihydropterin pyrophosphokinase | 6-hydroxymethyl dihydropterin + ATP => 6-hydroxymethyl-dihydropterin pyrophosphate + AMP + H+ | cytosol | 2.7.6.3 | WP_019216843.1 | -
GTP cyclohydrolase II (25drapp) | GTP + 3 H2O => 2,5-Diamino-6-(ribosylamino)-4-(3H)-pyrimidinone 5'-phosphate + Formate + 2 H+ + Diphosphate | cytosol | 3.5.4.25 | WP_019216650.1 | -
Diaminohydroxyphosphoribosylaminopryrimidine deaminase (25drapp) | 2,5-Diamino-6-(ribosylamino)-4-(3H)-pyrimidinone 5'-phosphate + H+ + H2O => 5-Amino-6-(5'-phosphoribosylamino)uracil + Ammonium | cytosol | 3.5.4.26 | - | -
5-amino-6-(5-phosphoribosylamino)uracil reductase | 5-Amino-6-(5'-phosphoribosylamino)uracil + H+ + Nicotinamide adenine dinucleotide phosphate - reduced => 5-Amino-6-(5'-phosphoribitylamino)uracil + Nicotinamide adenine dinucleotide phosphate | cytosol | 1.1.1.193 | - | -
Pyrimidine phosphatase | 5-Amino-6-(5'-phosphoribitylamino)uracil + H2O => 4-(1-D-Ribitylamino)-5-aminouracil + Phosphate | cytosol | 3.1.3.- | - | -
Hydroxyethylthiazole kinase | 4-Methyl-5-(2-hydroxyethyl)-thiazole + ATP => 4-Methyl-5-(2-phosphoethyl)-thiazole + ADP + H+ | cytosol | 2.7.1.50 | WP_019215520.1 | -
Thiamine-phosphate diphosphorylase | 2-Methyl-4-amino-5-hydroxymethylpyrimidine diphosphate + 4-Methyl-5-(2-phosphoethyl)-thiazole + H+ => Diphosphate + Thiamin monophosphate | cytosol | 2.5.1.3 | WP_019217836.1 or WP_019217837.1 | -
Thiamine-phosphate kinase | ATP + Thiamin monophosphate => ADP + Thiamine diphosphate | cytosol | 2.7.4.16 | - | -
Acidphosphatase | 2 H2O + Thiamine diphosphate => H+ + 2 Phosphate + Thiamin | cytosol | 3.1.3.2 | - | -
Hydroxymethylpyrimidine kinase (ATP) | 4-Amino-5-hydroxymethyl-2-methylpyrimidine + ATP => 4-Amino-2-methyl-5-phosphomethylpyrimidine + ADP + H+ | cytosol | 2.7.1.49 | WP_019217836.1 | -
Phosphomethylpyrimidine kinase | 4-Amino-2-methyl-5-phosphomethylpyrimidine + ATP => 2-Methyl-4-amino-5-hydroxymethylpyrimidine diphosphate + ADP | cytosol | 2.7.4.7 | WP_019217836.1 | -
Isopentenyl-diphosphate D-isomerase | Isopentenyl diphosphate <=> Dimethylallyl diphosphate | cytosol | 5.3.3.2 | WP_019217987.1 | -
Dimethylallyltranstransferase | Dimethylallyl diphosphate + Isopentenyl diphosphate => Geranyl diphosphate + Diphosphate | cytosol | 2.5.1.1 | WP_019218283.1 | -
Geranyltranstransferase | Geranyl diphosphate + Isopentenyl diphosphate => Farnesyl diphosphate + Diphosphate | cytosol | 2.5.1.10 | WP_019218283.1 | -
Octaprenyl pyrophosphate synthase | Farnesyl diphosphate + 5 Isopentenyl diphosphate => All-trans-Octaprenyl diphosphate + 5 Diphosphate | cytosol | 2.5.1.90 | WP_019218302.1 | -
1,4-dihydroxy-2-naphthoate octaprenyltransferase | 1,4-Dihydroxy-2-naphthoate + All-trans-Octaprenyl diphosphate => 2-Demethylmenaquinone 8 + CO2 + H+ + Diphosphate | cytosol | - | - | -
S-adenosylmethione:2-demethylmenaquinone methyltransferase | 2-Demethylmenaquinone 8 + S-Adenosyl-L-methionine => S-Adenosyl-L-homocysteine + H+ + Menaquinone 8 | cytosol | - | - | -
Hydroxybenzoate octaprenyltransferase | 4-Hydroxybenzoate + All-trans-Octaprenyl diphosphate => 3-Octaprenyl-4-hydroxybenzoate + Diphosphate | cytosol | 2.5.1.39 | - | -
Octaprenyl-hydroxybenzoate decarboxylase | 3-Octaprenyl-4-hydroxybenzoate + H+ => 2-Octaprenylphenol + CO2 | cytosol | 4.1.1.98 | WP_019215810.1 or WP_026069215.1 or (WP_019215810.1 and WP_026069215.1) | -
2-Octaprenylphenol hydroxylase | 2-Octaprenylphenol + 0.5 O2 => 2-Octaprenyl-6-hydroxyphenol | cytosol | - | - | -
Undecaprenyl diphosphate synthase | Farnesyl diphosphate + 8 Isopentenyl diphosphate => 8 Diphosphate + Undecaprenyl diphosphate | cytosol | 2.5.1, 2.5.1.31, 2.5.1. | WP_019217943.1 | -
Lipoyl(octanoyl) transferase | H+ + Octanoyl-ACP (n-C8:0ACP) => Acyl carrier protein + Octanoate (protein bound) | cytosol | - | WP_026069419.1 | -
NAD nucleosidase | H2O + Nicotinamide adenine dinucleotide => ADPribose + H+ + Nicotinamide | cytosol | 3.5.1.- | - | -
Nicotinamidase | H2O + Nicotinamide => Nicotinate + Ammonium | cytosol | 3.5.1.19 | WP_019215351.1 | -
NAD synthase (nh3) | ATP + Deamino-NAD+ + Ammonium => AMP + H+ + Nicotinamide adenine dinucleotide + Diphosphate | cytosol | 6.3.1.5 | - | -
Naphthoate synthase | O-Succinylbenzoyl-CoA => Coenzyme A + 1,4-Dihydroxy-2-naphthoate | cytosol | 4.1.3.36 | - | -
Pantetheine-phosphate adenylyltransferase | ATP + H+ + Pantetheine 4'-phosphate => Dephospho-CoA + Diphosphate | cytosol | 2.7.7.3 | WP_019215281.1 | -
Dephospho-CoA kinase | ATP + Dephospho-CoA => ADP + Coenzyme A + H+ | cytosol | 2.7.1.24 | WP_019215224.1 | -
Pyridoxal kinase | ATP + Pyridoxal => ADP + H+ + Pyridoxal 5'-phosphate | cytosol | 2.7.1.35 | - | -
Ribosylnicotinamide kinase | ATP + N Ribosylnicotinamide C11H15N2O5 => ADP + H+ + NMN | cytosol | 2.7.1.22 | WP_019217220.1 | -
Nicotinamide-nucleotide adenylyltransferase | ATP + H+ + NMN => Nicotinamide adenine dinucleotide + Diphosphate | cytosol | 2.7.7.18 | WP_051131896.1 or WP_083852182.1 | -
Coproporphyrinogen oxidase (O2 required) | Coproporphyrinogen III + 2 H+ + O2 => 2 CO2 + 2 H2O + Protoporphyrinogen IX | cytosol | 1.3.3.3 | - | -
Protoporphyrinogen oxidase (aerobic) | 1.5 O2 + Protoporphyrinogen IX => 3 H2O + Protoporphyrin | cytosol | 1.3.3.4 | WP_019216280.1 or WP_019216846.1 | -
Glutamate-1-semialdehyde aminotransferase | L-Glutamate 1-semialdehyde <=> 5-Amino-4-oxopentanoate | cytosol | 5.4.3.8 | WP_019216848.1 | -
Porphobilinogen synthase | 2 5-Amino-4-oxopentanoate => H+ + 2 H2O + Porphobilinogen | cytosol | 4.2.1.24 | WP_026069518.1 | -
Hydroxymethylbilane synthase | H2O + 4 Porphobilinogen => Hydroxymethylbilane + 4 Ammonium | cytosol | 4.3.1.8 | - | -
Uroporphyrinogen-III synthase | Hydroxymethylbilane => H2O + Uroporphyrinogen III | cytosol | 4.2.1.75 | - | -
Uroporphyrinogen decarboxylase (uroporphyrinogen III) | 4 H+ + Uroporphyrinogen III => 4 CO2 + Coproporphyrinogen III | cytosol | 4.1.1.37 | WP_026069621.1 | -
Glutamyl-tRNA reductase | L-Glutamyl-tRNA(Glu) + H+ + Nicotinamide adenine dinucleotide phosphate - reduced => L-Glutamate 1-semialdehyde + Nicotinamide adenine dinucleotide phosphate + TRNA (Glu) | cytosol | 1.2.1.70 | WP_019218099.1 | -
Glutamyl-tRNA synthetase | ATP + L-Glutamate + TRNA (Glu) => AMP + L-Glutamyl-tRNA(Glu) + Diphosphate | cytosol | 6.1.1.24 | - | -

Subsystem: Cofactor and Prosthetic Group Biosynthesis